# Vesicle trafficking > post-Golgi trafficking > target membrane fusion > regulation

Organism: Tarenaya hassleriana
Source: MapMan bin assignment (PLAZA 5.0)

Vesicle trafficking > post-Golgi trafficking > target membrane fusion > regulation > regulatory protein (VPS45) (1):
THA.LOC104810036

Vesicle trafficking > post-Golgi trafficking > target membrane fusion > regulation > tethering factor (TNO1) (1):
- THA.LOC104825534

Vesicle trafficking > post-Golgi trafficking > target membrane fusion > regulation > regulatory protein (TMS) (4):
- THA.LOC104804294
- THA.LOC104819720
- THA.LOC104823185
- THA.LOC104826848

Vesicle trafficking > post-Golgi trafficking > target membrane fusion > regulation > regulatory ATPase (NSF/SEC18) (2):
THA.LOC104806293, THA.LOC104812936

Vesicle trafficking > post-Golgi trafficking > target membrane fusion > regulation > regulatory protein (alpha-SNAP/SEC17) (2):
- THA.LOC104824344
- THA.LOC104810133

Identifier: 22.3.5.2
Parent bin: Vesicle trafficking > post-Golgi trafficking > target membrane fusion
Child terms with annotated genes: Vesicle trafficking > post-Golgi trafficking > target membrane fusion > regulation > regulatory protein (VPS45) (1); Vesicle trafficking > post-Golgi trafficking > target membrane fusion > regulation > tethering factor (TNO1) (1); Vesicle trafficking > post-Golgi trafficking > target membrane fusion > regulation > regulatory protein (TMS) (4); Vesicle trafficking > post-Golgi trafficking > target membrane fusion > regulation > regulatory ATPase (NSF/SEC18) (2); Vesicle trafficking > post-Golgi trafficking > target membrane fusion > regulation > regulatory protein (alpha-SNAP/SEC17) (2)
